ADP-L-glycero-beta-D-manno-heptose biosynthesis in Frigoriglobus tundricola

Class: Nucleotide-sugar biosynthesis. Proteins placed by automatic annotation (unreviewed entries).

Sub-pathway: ADP-L-glycero-beta-D-manno-heptose from D-glycero-beta-D-manno-heptose 7-phosphate
Step 1 of 4: D-glycero-beta-D-manno-heptose-7-phosphate kinase (EC 2.7.1.167); D-glycero-beta-D-manno-heptose 1-phosphate adenylyltransferase (EC 2.7.7.70). Genes: hldE (FTUN_0478, A0A6M5YI44)
  D-glycero-beta-D-manno-heptose 7-phosphate + ATP = D-glycero-beta-D-manno-heptose 1,7-bisphosphate + ADP + H(+) [RHEA:27473]
  D-glycero-beta-D-manno-heptose 1-phosphate + ATP + H(+) = ADP-D-glycero-beta-D-manno-heptose + diphosphate [RHEA:27465]
Step 4 of 4: ADP-glyceromanno-heptose 6-epimerase (EC 5.1.3.20). Genes: hldD (FTUN_0894, A0A6M5YHF1)
  ADP-D-glycero-beta-D-manno-heptose = ADP-L-glycero-beta-D-manno-heptose [RHEA:17577]
